Path2Models BMID000000141329: Glycine, serine and threonine metabolism
Organism: Nectria haematococca (strain 77-13-4 / ATCC MYA-4622 / FGSC 9596 / MPVI)
34 reactions and 48 genes.
The model assigns no subsystems; reactions are grouped by the KEGG pathway of their KEGG reaction, so a group may be only a fragment of its pathway. Arrows are two-way because the pipeline did not curate directions.

1. L-serine hydro-lyase (adding homocysteine; L-cystathionine-forming), EC 4.2.1.22
   H2O + L-cystathionine dizwitterion ⇌ homocysteine zwitterion + L-serine  (intracellular)
   Genes: NECHADRAFT_68815

2. Trimethylaminoacetate:L-homosysteine S-methyltransferase, EC 2.1.1.5
   homocysteine zwitterion + betaine ⇌ N,N-dimethylglycine zwitterion + L-methionine zwitterion  (intracellular)
   Genes: NECHADRAFT_40637 or NECHADRAFT_60819

3. L-Serine:glyoxylate aminotransferase, EC 2.6.1.45
   L-serine + glyoxylate ⇌ glycine + 3-hydroxypyruvate  (intracellular)
   Genes: NECHADRAFT_68993 or NECHADRAFT_103669 or NECHADRAFT_38396 or NECHADRAFT_41898

4. L-Allothreonine acetaldehyde-lyase, EC 4.1.2.48, 4.1.2.49, 4.1.2.5
   glycine + acetaldehyde ⇌ L-allothreonine zwitterion  (intracellular)
   Genes: NECHADRAFT_95452

5. 5,10-Methylenetetrahydrofolate:glycine hydroxymethyltransferase, EC 2.1.2.1
   (6R)-5,10-methylenetetrahydrofolate + H2O + glycine ⇌ L-serine + (6S)-5,6,7,8-tetrahydrofolate  (intracellular)
   Genes: NECHADRAFT_103669 or NECHADRAFT_38396 or NECHADRAFT_41898 or NECHADRAFT_31155

6. L-Serine:pyruvate aminotransferase, EC 2.6.1.51
   pyruvate + L-serine ⇌ L-alanine zwitterion + 3-hydroxypyruvate  (intracellular)
   Genes: NECHADRAFT_68993

7. O-phospho-L-serine phosphohydrolase, EC 3.1.3.2, 3.1.3.26, 3.1.3.3, 3.1.3.8
   H2O + O-phospho-L-serine ⇌ L-serine + phosphate  (intracellular)
   Genes: NECHADRAFT_99699

8. L-serine ammonia-lyase, EC 4.2.1.13, 4.3.1.15, 4.3.1.17, 4.3.1.19
   NH4(+) + pyruvate ⇌ L-serine  (intracellular)
   Genes: NECHADRAFT_30662 or NECHADRAFT_80520

9. CDP-diacylglycerol:L-serine 3-phosphatidyltransferase, EC 2.7.8.8
   H(+) + CMP + 3-sn-phosphatidyl-L-serine ⇌ a CDP-diacylglycerol + L-serine  (intracellular)
   Genes: NECHADRAFT_59766

10. L-serine hydro-lyase [adding 1-C-(indol-3-yl)glycerol 3-phosphate; L-tryptophan and glyceraldehyde-3-phosphate-forming], EC 4.2.1.20
   H2O + D-glyceraldehyde 3-phosphate + L-tryptophan zwitterion ⇌ L-serine + (1S,2R)-1-C-(indol-3-yl)glycerol 3-phosphate(2-)  (intracellular)
   Genes: NECHADRAFT_60884

11. L-serine hydro-lyase (adding hydrogen sulfide, L-cysteine-forming), EC 4.2.1.22, 4.4.1.1
   H2O + L-cysteine zwitterion ⇌ H(+) + L-serine + hydrogen sulfide  (intracellular)
   Genes: NECHADRAFT_68815

12. S-aminomethyldihydrolipoylprotein:(6S)-tetrahydrofolate aminomethyltransferase (ammonia-forming), EC 2.1.2.10
   NH4(+) + dihydrolipoylprotein + (6R)-5,10-methylenetetrahydrofolate ⇌ (6S)-5,6,7,8-tetrahydrofolate + S(8)-aminomethyldihydrolipoylprotein  (intracellular)
   Genes: NECHADRAFT_31155 or NECHADRAFT_103669 or NECHADRAFT_38396 or NECHADRAFT_41898

13. glycine:lipoylprotein oxidoreductase (decarboxylating and acceptor-aminomethylating), EC 1.4.4.2
   CO(2) + S(8)-aminomethyldihydrolipoylprotein ⇌ glycine + lipoylprotein  (intracellular)
   Genes: NECHADRAFT_99525

14. L-threonine acetaldehyde-lyase (glycine-forming), EC 4.1.2.48, 4.1.2.5
   glycine + acetaldehyde ⇌ L-threonine zwitterion  (intracellular)
   Genes: NECHADRAFT_95452

15. L-threonine ammonia-lyase (2-oxobutanoate-forming), EC 4.3.1.19
   NH4(+) + 2-oxobutanoate ⇌ L-threonine zwitterion  (intracellular)
   Genes: NECHADRAFT_30662 or NECHADRAFT_80520

16. O-phospho-L-homoserine phosphate-lyase (adding water;L-threonine-forming), EC 4.2.3.1, 4.2.99.2
   O-phosphonato-L-homoserine(2-) + H2O ⇌ L-threonine zwitterion + phosphate  (intracellular)
   Genes: NECHADRAFT_90710

17. succinyl-CoA:glycine C-succinyltransferase (decarboxylating), EC 2.3.1.37
   H(+) + glycine + succinyl-CoA(5-) ⇌ CoA + CO(2) + 5-aminolevulinate  (intracellular)
   Genes: NECHADRAFT_68614

18. Glycine:2-oxoglutarate aminotransferase, EC 2.6.1.4, 2.6.1.44
   2-oxoglutarate + glycine ⇌ glyoxylate + L-glutamate  (intracellular)
   Genes: NECHADRAFT_68993

19. 3-Phosphoserine:2-oxoglutarate aminotransferase, EC 2.6.1.52
   2-oxoglutarate + O-phospho-L-serine ⇌ 3-phospho-hydroxypyruvate + L-glutamate  (intracellular)
   Genes: NECHADRAFT_101712

20. 3-Phospho-D-glycerate:NAD+ 2-oxidoreductase, EC 1.1.1.95
   H(+) + NADH(2-) + 3-phospho-hydroxypyruvate ⇌ 3-phospho-D-glycerate + NAD(+)  (intracellular)
   Genes: NECHADRAFT_105233 or NECHADRAFT_99347

21. 2-Phospho-D-glycerate 2,3-phosphomutase, EC 5.4.2.1, 5.4.2.4
   3-phospho-D-glycerate ⇌ 2-phospho-D-glycerate  (intracellular)
   Genes: NECHADRAFT_104057 or NECHADRAFT_44864 or NECHADRAFT_59462

22. ATP:(R)-glycerate 3-phosphotransferase, EC 2.7.1.31
   H(+) + 3-phospho-D-glycerate + ADP ⇌ D-glycerate + ATP  (intracellular)
   Genes: NECHADRAFT_103498 or NECHADRAFT_18539 or NECHADRAFT_75579 or NECHADRAFT_82064

23. p-cumic alcohol:NAD+ oxidoreductase, EC 1.2.1.3, 1.2.1.8
   H2O + betaine aldehyde + NAD(+) ⇌ 2 H(+) + NADH(2-) + betaine  (intracellular)
   Genes: NECHADRAFT_66882

24. p-Cumic alcohol:NADP+ oxidoreductase, EC 1.2.1.8
   H2O + betaine aldehyde + NADP(+) ⇌ 2 H(+) + betaine + NADPH  (intracellular)
   Genes: NECHADRAFT_66882

25. L-Homoserine:NAD+ oxidoreductase, EC 1.1.1.3
   H(+) + NADH(2-) + L-aspartate 4-semialdehyde ⇌ L-homoserine zwitterion + NAD(+)  (intracellular)
   Genes: NECHADRAFT_55300 or NECHADRAFT_66803

26. ATP:L-homoserine O-phosphotransferase, EC 2.7.1.39
   H(+) + O-phosphonato-L-homoserine(2-) + ADP ⇌ ATP + L-homoserine zwitterion  (intracellular)
   Genes: NECHADRAFT_40498

27. L-homoserine:NADP+ oxidoreductase, EC 1.1.1.3
   H(+) + L-aspartate 4-semialdehyde + NADPH ⇌ L-homoserine zwitterion + NADP(+)  (intracellular)
   Genes: NECHADRAFT_55300 or NECHADRAFT_66803

28. L-Aspartate-4-semialdehyde:NADP+ oxidoreductase (phosphorylating), EC 1.2.1.11
   H(+) + 4-phosphonato-L-aspartic acid(2-) + NADPH ⇌ L-aspartate 4-semialdehyde + NADP(+) + phosphate  (intracellular)
   Genes: NECHADRAFT_35951

29. dihydrolipoylprotein:NAD+ oxidoreductase, EC 1.8.1.4
   H(+) + NADH(2-) + lipoylprotein ⇌ dihydrolipoylprotein + NAD(+)  (intracellular)
   Genes: NECHADRAFT_92405

30. Glycine:ferricytochrome-c oxidoreductase (deaminating), EC 1.4.2.1
   H2O + 2 ferricytochrome c + glycine ⇌ 2 H(+) + NH4(+) + 2 ferrocytochrome c + glyoxylate  (intracellular)
   Genes: NECHADRAFT_68993

31. glycine:oxygen oxidoreductase (deaminating), EC 1.4.3.19, 1.4.3.3
   H2O + glycine + dioxygen ⇌ NH4(+) + hydrogen peroxide + glyoxylate  (intracellular)
   Genes: NECHADRAFT_68993

32. L-cystathionine cysteine-lyase (deaminating; 2-oxobutanoate-forming), EC 4.4.1.1
   H2O + L-cystathionine dizwitterion ⇌ NH4(+) + 2-oxobutanoate + L-cysteine zwitterion  (intracellular)
   Genes: NECHADRAFT_103090

33. aminoacetone:oxygen oxidoreductase(deaminating), EC 1.4.3.21, 1.4.3.4
   NH4(+) + hydrogen peroxide + methylglyoxal ⇌ ammonioacetone + H2O + dioxygen  (intracellular)
   Genes: NECHADRAFT_41234 or NECHADRAFT_88150 or NECHADRAFT_104867 or NECHADRAFT_34648 or NECHADRAFT_55285 or NECHADRAFT_63123 or NECHADRAFT_66020 or NECHADRAFT_72647 or NECHADRAFT_72998 or NECHADRAFT_78479 or NECHADRAFT_84204 or NECHADRAFT_94780

34. ATP:L-aspartate 4-phosphotransferase, EC 2.7.2.4
   ATP + L-aspartate(1-) ⇌ 4-phosphonato-L-aspartic acid(2-) + ADP  (intracellular)
   Genes: NECHADRAFT_45463 or NECHADRAFT_49563